A KEGG organism pathway
Organism: Herpetosiphon aurantiacus (Prokaryotes > Bacteria > Chloroflexota > Herpetosiphon)
Projected from a reference pathway through KEGG orthologs, so not all of it need apply to this organism.

Reaction sequence 1
Step 1: L-Aspartate => Iminoaspartate. L-Aspartate + Oxygen <=> Iminoaspartate + Hydrogen peroxide (R00481, EC 1.4.3.16). Catalysed by L-aspartate oxidase: Haur_2309.
Step 2: Iminoaspartate => Quinolinate. Quinolinate + 2 H2O + Orthophosphate <=> Iminoaspartate + Glycerone phosphate (R04292, EC 2.5.1.72). Catalysed by quinolinate synthase: Haur_1289.
Step 3: Quinolinate => Nicotinate D-ribonucleotide. Nicotinate D-ribonucleotide + Diphosphate + CO2 <=> Quinolinate + 5-Phospho-alpha-D-ribose 1-diphosphate (R03348, EC 2.4.2.19). Catalysed by nicotinate-nucleotide pyrophosphorylase (carboxylating): Haur_3382.
Step 4: Nicotinate D-ribonucleotide <=> Deamino-NAD+. ATP + Nicotinate D-ribonucleotide <=> Diphosphate + Deamino-NAD+ (R03005, EC 2.7.7.1, 2.7.7.18). Catalysed by nicotinate-nucleotide adenylyltransferase: Haur_2310; HTH-type transcriptional regulator, transcriptional repressor of NAD biosynthesis genes: Haur_0514.
Step 5: Deamino-NAD+ => NAD+. ATP + Deamino-NAD+ + L-Glutamine + H2O <=> AMP + Diphosphate + NAD+ + L-Glutamate (R00257, EC 6.3.5.1). Catalysed by NAD+ synthase (glutamine-hydrolysing): Haur_4289.

Further reactions
Nicotinate D-ribonucleotide <=> Nicotinate. Nicotinate D-ribonucleotide + Diphosphate + ADP + Orthophosphate <=> Nicotinate + 5-Phospho-alpha-D-ribose 1-diphosphate + ATP + H2O + H+ (R01724, EC 6.3.4.21). Catalysed by nicotinate phosphoribosyltransferase: Haur_3381.
Nicotinate D-ribonucleotide => Nicotinate D-ribonucleoside. Nicotinate D-ribonucleotide + H2O <=> Nicotinate D-ribonucleoside + Orthophosphate (R03346, EC 3.1.3.5). Catalysed by 5'-nucleotidase: Haur_2149; 5'-nucleotidase: Haur_3370; 5'/3'-nucleotidase: Haur_4690.
Nicotinate D-ribonucleoside <=> Nicotinate. Nicotinate D-ribonucleoside + Orthophosphate <=> Nicotinate + alpha-D-Ribose 1-phosphate + H+ (R02295, EC 2.4.2.1). Catalysed by purine-nucleoside phosphorylase: Haur_2710.
Nicotinamide D-ribonucleotide <=> NAD+. ATP + Nicotinamide D-ribonucleotide <=> Diphosphate + NAD+ (R00137, EC 2.7.7.1, 2.7.7.18). Catalysed by nicotinate-nucleotide adenylyltransferase: Haur_2310; HTH-type transcriptional regulator, transcriptional repressor of NAD biosynthesis genes: Haur_0514.
NAD+ => NADP+. ATP + NAD+ <=> ADP + NADP+ (R00104, EC 2.7.1.23). Catalysed by NAD+ kinase: Haur_1043.
NAD+ => Nicotinamide. NAD+ + Histone N6-acetyl-L-lysine + H2O <=> Nicotinamide + Histone-L-lysine + O-Acetyl-ADP-ribose + H+ (R10633, EC 2.3.1.286). Catalysed by NAD-dependent protein deacetylase/lipoamidase: Haur_0687, Haur_2458, Haur_3171, Haur_3172, Haur_4088.
NAD+ => Nicotinamide. NAD+ + Protein N6-acetyl-L-lysine + H2O <=> Nicotinamide + Protein lysine + O-Acetyl-ADP-ribose + H+ (R10634, EC 2.3.1.286). Catalysed by NAD-dependent protein deacetylase/lipoamidase: Haur_0687, Haur_2458, Haur_3171, Haur_3172, Haur_4088.
Nicotinamide D-ribonucleotide => Nicotinamide-beta-riboside. Nicotinamide D-ribonucleotide + H2O <=> Nicotinamide-beta-riboside + Orthophosphate (R02323, EC 3.1.3.5). Catalysed by 5'-nucleotidase: Haur_2149; 5'-nucleotidase: Haur_3370; 5'/3'-nucleotidase: Haur_4690.
Nicotinamide-beta-riboside <=> Nicotinamide. Nicotinamide-beta-riboside + Orthophosphate <=> Nicotinamide + alpha-D-Ribose 1-phosphate (R02294, EC 2.4.2.1). Catalysed by purine-nucleoside phosphorylase: Haur_2710.
Nicotinamide-beta-riboside => Nicotinamide D-ribonucleotide. ATP + Nicotinamide-beta-riboside <=> ADP + Nicotinamide D-ribonucleotide (R02324, EC 2.7.1.22). Catalysed by HTH-type transcriptional regulator, transcriptional repressor of NAD biosynthesis genes: Haur_0514.

Name of this pathway: Nicotinate and nicotinamide metabolism - Herpetosiphon aurantiacus
KEGG pathway hau00760
Class: Metabolism > Metabolism of cofactors and vitamins

Modules complete in this genome
NAD biosynthesis, aspartate => quinolinate => NAD (M00115)
